A KEGG organism pathway
Organism: Polyangium aurulentum (Prokaryotes > Bacteria > Myxococcota > Polyangium)
The steps and any description are KEGG's general ones. This genome's genes are matched to them by orthology.

Reactions
Chloroacetaldehyde => Chloroacetic acid. Chloroacetaldehyde + NAD+ + H2O <=> Chloroacetic acid + NADH + H+ (R05286, EC 1.2.1.3). Catalysed by aldehyde dehydrogenase (NAD+): E8A73_027905, E8A73_030285.
trans-3-Chloro-2-propene-1-ol => trans-3-Chloroallyl aldehyde. trans-3-Chloro-2-propene-1-ol + NAD+ <=> trans-3-Chloroallyl aldehyde + NADH + H+ (R05233, EC 1.1.1.1). Catalysed by S-(hydroxymethyl)glutathione dehydrogenase / alcohol dehydrogenase: E8A73_024920; alcohol dehydrogenase, propanol-preferring: E8A73_046195.
trans-3-Chloroallyl aldehyde => trans-3-Chloroacrylic acid. trans-3-Chloroallyl aldehyde + H2O <=> trans-3-Chloroacrylic acid + 2 H+ (R05237, EC 1.2.1.3). Catalysed by aldehyde dehydrogenase (NAD+): E8A73_027905, E8A73_030285.
cis-3-Chloro-2-propene-1-ol => cis-3-Chloroallyl aldehyde. cis-3-Chloro-2-propene-1-ol + NAD+ <=> cis-3-Chloroallyl aldehyde + NADH + H+ (R05234, EC 1.1.1.1). Catalysed by S-(hydroxymethyl)glutathione dehydrogenase / alcohol dehydrogenase: E8A73_024920; alcohol dehydrogenase, propanol-preferring: E8A73_046195.
cis-3-Chloroallyl aldehyde => cis-3-Chloroacrylic acid. cis-3-Chloroallyl aldehyde + H2O <=> cis-3-Chloroacrylic acid + 2 H+ (R05238, EC 1.2.1.3). Catalysed by aldehyde dehydrogenase (NAD+): E8A73_027905, E8A73_030285.

The pathway described above: Chloroalkane and chloroalkene degradation - Polyangium aurulentum
KEGG pathway pauu00625
Class: Metabolism > Xenobiotics biodegradation and metabolism
